Pathway: Lysine biosynthesis - Thermomonas brevis
KEGG pathway tbv00300
Organism: Thermomonas brevis (Prokaryotes > Bacteria > other Gammaproteobacteria > Thermomonas)
Genes are placed on KEGG's reference pathway by orthology. The organism may not use every step.
Class: Metabolism > Amino acid metabolism

Lysine biosynthesis, succinyl-DAP pathway, aspartate => lysine (module M00016, complete in this genome):
1. L-Aspartate => 4-Phospho-L-aspartate. ATP + L-Aspartate <=> ADP + 4-Phospho-L-aspartate (R00480, EC 2.7.2.4). Catalysed by bifunctional aspartokinase / homoserine dehydrogenase 1: thrA (H9L17_02610); bifunctional diaminopimelate decarboxylase / aspartate kinase: H9L17_12615.
2. 4-Phospho-L-aspartate => L-Aspartate 4-semialdehyde. L-Aspartate 4-semialdehyde + Orthophosphate + NADP+ <=> 4-Phospho-L-aspartate + NADPH + H+ (R02291, EC 1.2.1.11). Catalysed by aspartate-semialdehyde dehydrogenase: H9L17_03455.
3. L-Aspartate 4-semialdehyde => (2S,4S)-4-Hydroxy-2,3,4,5-tetrahydrodipicolinate. L-Aspartate 4-semialdehyde + Pyruvate <=> (2S,4S)-4-Hydroxy-2,3,4,5-tetrahydrodipicolinate + H2O (R10147, EC 4.3.3.7). Catalysed by 4-hydroxy-tetrahydrodipicolinate synthase: H9L17_14590.
4. (2S,4S)-4-Hydroxy-2,3,4,5-tetrahydrodipicolinate => 2,3,4,5-Tetrahydrodipicolinate. 2,3,4,5-Tetrahydrodipicolinate + NAD+ + H2O <=> (2S,4S)-4-Hydroxy-2,3,4,5-tetrahydrodipicolinate + NADH + H+ (R04198, EC 1.17.1.8). Catalysed by 4-hydroxy-tetrahydrodipicolinate reductase: H9L17_00190. Alternatively: 2,3,4,5-Tetrahydrodipicolinate + NADP+ + H2O <=> (2S,4S)-4-Hydroxy-2,3,4,5-tetrahydrodipicolinate + NADPH + H+ (R04199, EC 1.17.1.8). Catalysed by 4-hydroxy-tetrahydrodipicolinate reductase: H9L17_00190.
5. 2,3,4,5-Tetrahydrodipicolinate => N-Succinyl-2-L-amino-6-oxoheptanedioate. Succinyl-CoA + 2,3,4,5-Tetrahydrodipicolinate + H2O <=> CoA + N-Succinyl-2-L-amino-6-oxoheptanedioate (R04365, EC 2.3.1.117). Catalysed by 2,3,4,5-tetrahydropyridine-2,6-dicarboxylate N-succinyltransferase: dapD (H9L17_03840).
6. N-Succinyl-2-L-amino-6-oxoheptanedioate <=> N-Succinyl-LL-2,6-diaminoheptanedioate. N-Succinyl-LL-2,6-diaminoheptanedioate + 2-Oxoglutarate <=> N-Succinyl-2-L-amino-6-oxoheptanedioate + L-Glutamate (R04475, EC 2.6.1.17). Catalysed by acetylornithine/N-succinyldiaminopimelate aminotransferase: H9L17_10930.
7. N-Succinyl-LL-2,6-diaminoheptanedioate => LL-2,6-Diaminoheptanedioate. N-Succinyl-LL-2,6-diaminoheptanedioate + H2O <=> Succinate + LL-2,6-Diaminoheptanedioate (R02734, EC 3.5.1.18). Catalysed by succinyl-diaminopimelate desuccinylase: dapE (H9L17_03825).
8. LL-2,6-Diaminoheptanedioate <=> meso-2,6-Diaminoheptanedioate (R02735, EC 5.1.1.7). Catalysed by diaminopimelate epimerase: H9L17_08870.
9. meso-2,6-Diaminoheptanedioate => L-Lysine. meso-2,6-Diaminoheptanedioate <=> L-Lysine + CO2 (R00451, EC 4.1.1.20). Catalysed by diaminopimelate decarboxylase: lysA (H9L17_02570); bifunctional diaminopimelate decarboxylase / aspartate kinase: H9L17_12615.

Further reactions:
meso-2,6-Diaminoheptanedioate => UDP-N-acetylmuramoyl-L-alanyl-gamma-D-glutamyl-meso-2,6-diaminopimelate. ATP + UDP-N-acetylmuramoyl-L-alanyl-D-glutamate + meso-2,6-Diaminoheptanedioate <=> ADP + Orthophosphate + UDP-N-acetylmuramoyl-L-alanyl-gamma-D-glutamyl-meso-2,6-diaminopimelate (R02788, EC 6.3.2.13). Catalysed by UDP-N-acetylmuramoyl-L-alanyl-D-glutamate--2,6-diaminopimelate ligase: H9L17_10685.
UDP-N-acetylmuramoyl-L-alanyl-gamma-D-glutamyl-meso-2,6-diaminopimelate => UDP-N-acetylmuramoyl-L-alanyl-D-glutamyl-6-carboxy-L-lysyl-D-alanyl-D-alanine. ATP + UDP-N-acetylmuramoyl-L-alanyl-gamma-D-glutamyl-meso-2,6-diaminopimelate + D-Alanyl-D-alanine <=> ADP + Orthophosphate + UDP-N-acetylmuramoyl-L-alanyl-D-glutamyl-6-carboxy-L-lysyl-D-alanyl-D-alanine (R04617, EC 6.3.2.10). Catalysed by UDP-N-acetylmuramoyl-tripeptide--D-alanyl-D-alanine ligase: H9L17_10690.
L-Homoserine <=> L-Aspartate 4-semialdehyde. L-Homoserine + NAD+ <=> L-Aspartate 4-semialdehyde + NADH + H+ (R01773, EC 1.1.1.3). Catalysed by homoserine dehydrogenase: H9L17_05245; bifunctional aspartokinase / homoserine dehydrogenase 1: thrA.
L-Homoserine <=> L-Aspartate 4-semialdehyde. L-Homoserine + NADP+ <=> L-Aspartate 4-semialdehyde + NADPH + H+ (R01775, EC 1.1.1.3). Catalysed by homoserine dehydrogenase: H9L17_05245; bifunctional aspartokinase / homoserine dehydrogenase 1: thrA.

Modules complete in this genome:
Lysine biosynthesis, succinyl-DAP pathway, aspartate => lysine (M00016)
